S-adenosyl-L-methionine biosynthesis in Leptobacterium flavescens

Class: Amino-acid biosynthesis. Proteins placed by automatic annotation (unreviewed entries).

Sub-pathway: S-adenosyl-L-methionine from L-methionine
Step 1 of 1: methionine adenosyltransferase (EC 2.5.1.6). Genes: metK (GWK08_03695, A0A6P0UGV0)
  L-methionine + ATP + H2O = S-adenosyl-L-methionine + phosphate + diphosphate [RHEA:21080]
